IAA biosynthesis I

Organism: Manihot esculenta
Source: Plant Reactome R-MES-1119486; GO: obsolete indoleacetic acid biosynthetic process via tryptophan (GO:0009848)

Inferred computationally, by protein orthology, from the curated rice pathway; names of forms and residue numbers follow that pathway's proteins.

Parent pathway: Hormone signaling, transport, and metabolism

Steps, following the curated links (steps without a link are placed after those that make their inputs):

1. Tryptophan aminotransferase
Inputs: 2OG + L-Trp
Outputs: L-Glu + indole-3-pyruvate
Takes place in: cytosol
Enzyme or catalyst: Homologues of Tryptophan aminotransferase (LOC_OS05G07720.1), L-tryptophan:2-oxoglutarate transaminase activity (EC 2.6.1.27)
Where:
  2OG = 2-oxoglutarate(2-)
  L-Trp = L-tryptophan zwitterion
  L-Glu = L-glutamate(1-)
  indole-3-pyruvate = 3-(indol-3-yl)pyruvic acid
  Homologues of Tryptophan aminotransferase (LOC_OS05G07720.1) = any of LOC110631077, LOC110627445
Next: step 2

2. Indole-3-pyruvate decarboxylase
Inputs: indole-3-pyruvate
Outputs: CO2 + indole acetaldehyde
Takes place in: cytosol
Enzyme or catalyst: Indole-3-pyruvic acid decarboxylase, indolepyruvate decarboxylase activity (EC 4.1.1.74)
Where:
  indole acetaldehyde = indol-3-ylacetaldehyde
  Indole-3-pyruvic acid decarboxylase = any of Homologues of Indole-3-pyruvic acid decarboxylase (LOC_OS07G49250.1), Homologues of tartronate-semialdehyde synthase
  Homologues of Indole-3-pyruvic acid decarboxylase (LOC_OS07G49250.1) = any of LOC110620078, LOC110600467, LOC110622315
  Homologues of tartronate-semialdehyde synthase = any of LOC110620078, LOC110600467, LOC110622315
Next: step 8

3. indole-3-pyruvate+O2+NADPH+H+->indole-3-acetate+CO2+NADP++H2O
Inputs: indole-3-pyruvate + O2 + NADPH + H+
Outputs: IAA + CO2 + NADP+ + H2O
Takes place in: cytosol
Where:
  IAA = indole-3-acetic acid

4. Aromatic-L-amino-acid decarboxylase
Inputs: L-Trp
Outputs: CO2 + tryptamine
Takes place in: cytosol
Enzyme or catalyst: Tryptophan decarboxylase, aromatic-L-amino-acid decarboxylase activity (EC 4.1.1.28)
Where:
  Tryptophan decarboxylase = any of LOC110627254, LOC110628599
Next: step 5, step 6
Leads on, in another pathway, to: Strictosidine synthase (in Secologanin and strictosidine biosynthesis)

5. tryptamine+H2O+O2->ammonia+indole acetaldehyde+H2O2
Inputs: tryptamine + H2O + O2
Outputs: NH3 + indole acetaldehyde + H2O2
Takes place in: cytosol
Enzyme or catalyst: Homologues of Amine oxidase, primary methylamine oxidase activity (EC 1.4.3.21)
Where:
  Homologues of Amine oxidase = any of LOC110610728, LOC110601188, LOC110602601
Next: step 8

6. tryptamine+O2+NADPH->N-hydroxyl-tryptamine+H2O+NADP+
Inputs: tryptamine + O2 + NADPH + H+
Outputs: N-hydroxyl-tryptamine + H2O + NADP+
Takes place in: cytosol
Enzyme or catalyst: YUCCA like, oxidoreductase activity, acting on paired donors, with incorporation or reduction of molecular oxygen, NAD(P)H as one donor, and incorporation of one atom of oxygen (EC 1.14.13)
Where:
  YUCCA like = any of Homologues of YUCCA like (LOC_OS01G45760.1), Homologues of flavin monooxygenase (LOC_OS01G53200.1)
  Homologues of YUCCA like (LOC_OS01G45760.1) = any of LOC110604143, Manes.03G065664.v8.1
  Homologues of flavin monooxygenase (LOC_OS01G53200.1) = any of LOC122723374, LOC110612253, LOC110603417, LOC110608051, LOC110603477

7. L-tryptophan+NADPH+O2->indole-3-acetaldoxime+CO2+NADP++H2O
Inputs: L-Trp + NADPH + H+ + O2
Outputs: indole-3-acetaldoxime + CO2 + NADP+ + H2O
Takes place in: cytosol
Enzyme or catalyst: Homologues of Tryptophan monooxygenase (LOC_OS04G08828.1), tryptophan N-monooxygenase activity (EC 1.14.14.156)
Where:
  indole-3-acetaldoxime = indol-3-ylacetaldehyde oxime
  Homologues of Tryptophan monooxygenase (LOC_OS04G08828.1) = any of LOC110627795, LOC110629733
Next: step 8

8. Indole-3-acetaldehyde oxidase
Inputs: indole acetaldehyde + O2 + H2O
Outputs: IAA + H2O2
Takes place in: cytosol
Enzyme or catalyst: Homologues of Indole-3-acetaldehyde oxidase (LOC_OS07G18120.1), indole-3-acetaldehyde oxidase activity (EC 1.2.3.7)
Where:
  Homologues of Indole-3-acetaldehyde oxidase (LOC_OS07G18120.1) = any of LOC110613423, LOC110612851, LOC110626319

9. indole-3-acetonitrile+H2O->ammonia+indole-3-acetate
Inputs: indole-3-acetonitrile + H2O
Outputs: NH3 + IAA
Takes place in: cytosol
Enzyme or catalyst: Homologues of Indole-3-acetonitrile nitrilase (LOC_OS02G42330.1), nitrilase activity (EC 3.5.5.1)
Where:
  Homologues of Indole-3-acetonitrile nitrilase (LOC_OS02G42330.1) = any of LOC110613972, Manes.09G051000.v8.1, Manes.11G164700.v8.1

Genes (25): LOC110600467, LOC110601188, LOC110602601, LOC110603417, LOC110603477, LOC110604143, LOC110608051, LOC110610728, LOC110612253, LOC110612851, LOC110613423, LOC110613972, LOC110620078, LOC110622315, LOC110626319, LOC110627254, LOC110627445, LOC110627795, LOC110628599, LOC110629733, LOC110631077, LOC122723374, Manes.03G065664.v8.1, Manes.09G051000.v8.1, Manes.11G164700.v8.1